A KEGG organism pathway
Organism: Akanthomyces muscarius (Eukaryotes > Fungi > Ascomycetes > Sordariomycetes)
Genes are placed on KEGG's reference pathway by orthology. The organism may not use every step.

Interactions and regulation (reference wiring, genes placed by orthology)
* LMH87_010947 [HGS] binds LMH87_011937 [TSG101].
* LMH87_005066 [RAN]/LMH87_007177 [RAN] binds LMH87_000424 [XPO1].

Genes
* LMH87_008311: uncharacterized protein [K09578; EC 5.2.1.8]
* LMH87_008810: uncharacterized protein [K11648]
* LMH87_011870: hypothetical protein [K15436]
* LMH87_006773: hypothetical protein [K06062; EC 2.3.1.48]
* LMH87_009317: hypothetical protein [K06062; EC 2.3.1.48]
* LMH87_006074: hypothetical protein [K15183]
* LMH87_004596: hypothetical protein [K15171]
* LMH87_005355: hypothetical protein [K15172]
* LMH87_000424: hypothetical protein [K14290]
* LMH87_005066: hypothetical protein [K07936]
* LMH87_007177: hypothetical protein [K07936]
* LMH87_010947: hypothetical protein [K12182]
* LMH87_011937: hypothetical protein [K12183]
* LMH87_008578: uncharacterized protein [K12195]
* LMH87_007805: uncharacterized protein [K12194]
* LMH87_003177: hypothetical protein [K12200]
* LMH87_000721: hypothetical protein [K12196]

This pathway is Viral life cycle - HIV-1 - Akanthomyces muscarius.
KEGG pathway amus03250
Class: Genetic Information Processing > Information processing in viruses
